A KEGG organism pathway
Organism: Pseudomonas lurida (Prokaryotes > Bacteria > other Gammaproteobacteria > Pseudomonas)
Projected from a reference pathway through KEGG orthologs, so not all of it need apply to this organism.

Reaction sequence 1
(1) Oxaloacetate => Phosphoenolpyruvate. ATP + Oxaloacetate <=> ADP + Phosphoenolpyruvate + CO2 (R00341, EC 4.1.1.49). Catalysed by phosphoenolpyruvate carboxykinase (ATP): A7318_00610.
(2) Phosphoenolpyruvate <=> 2-Phospho-D-glycerate. 2-Phospho-D-glycerate <=> Phosphoenolpyruvate + H2O (R00658, EC 4.2.1.11). Catalysed by enolase 1/2/3: A7318_05675.
(3) 2-Phospho-D-glycerate <=> 3-Phospho-D-glycerate (R01518, EC 5.4.2.12). Catalysed by 2,3-bisphosphoglycerate-independent phosphoglycerate mutase: A7318_00975.
(4) 3-Phospho-D-glycerate <=> 3-Phospho-D-glyceroyl phosphate. ATP + 3-Phospho-D-glycerate <=> ADP + 3-Phospho-D-glyceroyl phosphate (R01512, EC 2.7.2.3). Catalysed by phosphoglycerate kinase: A7318_25220.
(5) 3-Phospho-D-glyceroyl phosphate <=> D-Glyceraldehyde 3-phosphate. D-Glyceraldehyde 3-phosphate + Orthophosphate + NAD+ <=> 3-Phospho-D-glyceroyl phosphate + NADH + H+ (R01061, EC 1.2.1.12). Catalysed by glyceraldehyde 3-phosphate dehydrogenase (phosphorylating): A7318_06985, A7318_22445.
(6) D-Glyceraldehyde 3-phosphate <=> Glycerone phosphate (R01015, EC 5.3.1.1). Catalysed by triosephosphate isomerase (TIM): A7318_23040.
(7) Glycerone phosphate + D-Glyceraldehyde 3-phosphate <=> D-Fructose 1,6-bisphosphate. D-Fructose 1,6-bisphosphate <=> Glycerone phosphate + D-Glyceraldehyde 3-phosphate (R01068, EC 4.1.2.13). Catalysed by fructose-bisphosphate aldolase, class II: A7318_25205.
(8) D-Fructose 1,6-bisphosphate => D-Fructose 6-phosphate. D-Fructose 1,6-bisphosphate + H2O <=> D-Fructose 6-phosphate + Orthophosphate (R00762, EC 3.1.3.11). Catalysed by fructose-1,6-bisphosphatase I: A7318_01055.

Reaction sequence 2
(1) Pyruvate + Thiamin diphosphate => 2-(alpha-Hydroxyethyl)thiamine diphosphate. Pyruvate + Thiamin diphosphate <=> 2-(alpha-Hydroxyethyl)thiamine diphosphate + CO2 (R00014, EC 1.2.4.1). Catalysed by pyruvate dehydrogenase E1 component: A7318_01235, A7318_10620, A7318_16655.
(2) 2-(alpha-Hydroxyethyl)thiamine diphosphate + Enzyme N6-(lipoyl)lysine <=> [Dihydrolipoyllysine-residue acetyltransferase] S-acetyldihydrolipoyllysine + Thiamin diphosphate (R03270, EC 1.2.4.1). Catalysed by pyruvate dehydrogenase E1 component: A7318_01235, A7318_10620, A7318_16655.
(3) [Dihydrolipoyllysine-residue acetyltransferase] S-acetyldihydrolipoyllysine <=> Acetyl-CoA + Enzyme N6-(dihydrolipoyl)lysine. Acetyl-CoA + Enzyme N6-(dihydrolipoyl)lysine <=> CoA + [Dihydrolipoyllysine-residue acetyltransferase] S-acetyldihydrolipoyllysine (R02569, EC 2.3.1.12). Catalysed by pyruvate dehydrogenase E2 component (dihydrolipoyllysine-residue acetyltransferase): A7318_01240.
  Alternative to steps 1-3: Pyruvate => Acetyl-CoA. Pyruvate + CoA + NAD+ <=> Acetyl-CoA + CO2 + NADH + H+ (R00209, EC 1.2.1.104). Catalysed by pyruvate dehydrogenase E1 component: A7318_01235, A7318_10620, A7318_16655; dihydrolipoyl dehydrogenase: A7318_08085, A7318_16955; pyruvate dehydrogenase E2 component (dihydrolipoyllysine-residue acetyltransferase): A7318_01240.
(4) Enzyme N6-(dihydrolipoyl)lysine <=> Enzyme N6-(lipoyl)lysine. Enzyme N6-(dihydrolipoyl)lysine + NAD+ <=> Enzyme N6-(lipoyl)lysine + NADH + H+ (R07618, EC 1.8.1.4). Catalysed by dihydrolipoyl dehydrogenase: A7318_08085, A7318_16955.

Reaction sequence 3 (genes listed for only part of it)
(1) alpha-D-Glucose => alpha-D-Glucose 6-phosphate. ATP + alpha-D-Glucose <=> ADP + alpha-D-Glucose 6-phosphate (R01786, EC 2.7.1.2). Catalysed by glucokinase: A7318_22455.
(2) alpha-D-Glucose 6-phosphate <=> D-Fructose 6-phosphate (R13199, EC 5.3.1.9). Catalysed by glucose-6-phosphate isomerase: A7318_22965.
(3) D-Fructose 6-phosphate => D-Fructose 1,6-bisphosphate. Reaction R00756 or R05805. No gene is listed for this step.
(4) D-Fructose 1,6-bisphosphate <=> Glycerone phosphate + D-Glyceraldehyde 3-phosphate. Reaction R01068 (A7318_25205), as in step 7 of reaction sequence 1.
(5) Glycerone phosphate <=> D-Glyceraldehyde 3-phosphate. Reaction R01015 (A7318_23040), as in step 6 of reaction sequence 1.
(6) D-Glyceraldehyde 3-phosphate <=> 3-Phospho-D-glyceroyl phosphate. Reaction R01061 (A7318_06985, A7318_22445), as in step 5 of reaction sequence 1.
(7) 3-Phospho-D-glyceroyl phosphate <=> 3-Phospho-D-glycerate. Reaction R01512 (A7318_25220), as in step 4 of reaction sequence 1.
(8) 3-Phospho-D-glycerate <=> 2-Phospho-D-glycerate. Reaction R01518 (A7318_00975), as in step 3 of reaction sequence 1.
(9) 2-Phospho-D-glycerate <=> Phosphoenolpyruvate. Reaction R00658 (A7318_05675), as in step 2 of reaction sequence 1.
(10) Phosphoenolpyruvate => Pyruvate. ATP + Pyruvate <=> ADP + Phosphoenolpyruvate (R00200, EC 2.7.1.40). Catalysed by pyruvate kinase: A7318_07970, A7318_22520.

Further reactions
  alpha-D-Glucose <=> beta-D-Glucose (R01602, EC 5.1.3.3). Catalysed by aldose 1-epimerase: A7318_10075, A7318_16485.
  beta-D-Glucose => beta-D-Glucose 6-phosphate. ATP + beta-D-Glucose <=> ADP + beta-D-Glucose 6-phosphate (R01600, EC 2.7.1.2). Catalysed by glucokinase: A7318_22455.
  alpha-D-Glucose 6-phosphate <=> beta-D-Glucose 6-phosphate (R02739, EC 5.1.3.15, 5.3.1.9). Catalysed by glucose-6-phosphate 1-epimerase: A7318_26945; glucose-6-phosphate isomerase: A7318_22965.
  alpha-D-Glucose 6-phosphate <=> beta-D-Fructose 6-phosphate (R02740, EC 5.3.1.9). Catalysed by glucose-6-phosphate isomerase: A7318_22965.
  D-Glyceraldehyde 3-phosphate => 3-Phospho-D-glycerate. D-Glyceraldehyde 3-phosphate + NADP+ + H2O <=> 3-Phospho-D-glycerate + NADPH + H+ (R01058, EC 1.2.1.9). Catalysed by glyceraldehyde-3-phosphate dehydrogenase (NADP+): A7318_15315.
  Pyruvate <=> Phosphoenolpyruvate. ATP + Pyruvate + H2O <=> AMP + Phosphoenolpyruvate + Orthophosphate (R00199, EC 2.7.9.2). Catalysed by pyruvate, water dikinase: A7318_19800.
  Acetate => Acetyl-CoA. ATP + Acetate + CoA <=> AMP + Diphosphate + Acetyl-CoA (R00235, EC 6.2.1.1). Catalysed by acetyl-CoA synthetase: A7318_09915, A7318_17620, A7318_20675, A7318_22970.
  Acetaldehyde <=> Acetate. Acetaldehyde + NADP+ + H2O <=> Acetate + NADPH + H+ (R00711, EC 1.2.1.-). Catalysed by aldehyde dehydrogenase: A7318_24080.
  Ethanol <=> Acetaldehyde. Ethanol + NADP+ <=> Acetaldehyde + NADPH + H+ (R00746, EC 1.1.1.2). Catalysed by alcohol dehydrogenase (NADP+): A7318_10155, A7318_20255.
  Ethanol <=> Acetaldehyde. Ethanol + NAD+ <=> Acetaldehyde + NADH + H+ (R00754, EC 1.1.1.1). Catalysed by alcohol dehydrogenase: A7318_17605; S-(hydroxymethyl)glutathione dehydrogenase / alcohol dehydrogenase: A7318_05695; alcohol dehydrogenase: A7318_06225.
  D-Glucose 1-phosphate <=> alpha-D-Glucose 6-phosphate (R00959, EC 5.4.2.2). Catalysed by phosphoglucomutase: A7318_13715; phosphomannomutase / phosphoglucomutase: A7318_26620.
  Ethanol => Acetaldehyde. Ethanol + Ubiquinone <=> Acetaldehyde + Ubiquinol (R09479, EC 1.1.5.5). Catalysed by alcohol dehydrogenase (quinone), cytochrome c subunit: A7318_09900, A7318_27655.

Compounds on the reference map, across all species
Pyruvate; Acetyl-CoA; D-Glucose; Acetate; Oxaloacetate; Thiamin diphosphate; Phosphoenolpyruvate; Acetaldehyde; D-Fructose 6-phosphate; D-Glucose 1-phosphate; Glycerone phosphate; D-Glyceraldehyde 3-phosphate; (S)-Lactate; 3-Phospho-D-glycerate; beta-D-Glucose; 3-Phospho-D-glyceroyl phosphate; alpha-D-Glucose; D-Fructose 1,6-bisphosphate; Ethanol; 2-Phospho-D-glycerate; alpha-D-Glucose 6-phosphate; 2,3-Bisphospho-D-glycerate; beta-D-Glucose 6-phosphate; Salicin; 2-(alpha-Hydroxyethyl)thiamine diphosphate; Arbutin; Arbutin 6-phosphate; Salicin 6-phosphate; Enzyme N6-(lipoyl)lysine; Enzyme N6-(dihydrolipoyl)lysine; [Dihydrolipoyllysine-residue acetyltransferase] S-acetyldihydrolipoyllysine

This pathway is Glycolysis / Gluconeogenesis - Pseudomonas lurida.
KEGG pathway pfx00010
Class: Metabolism > Carbohydrate metabolism

Glycolysis is the process of converting glucose into pyruvate and generating small amounts of ATP (energy) and NADH (reducing power). It is a central pathway that produces important precursor metabolites: six-carbon compounds of glucose-6P and fructose-6P and three-carbon compounds of glycerone-P, glyceraldehyde-3P, glycerate-3P, phosphoenolpyruvate, and pyruvate. Acetyl-CoA, another important precursor metabolite, is produced by oxidative decarboxylation of pyruvate. When the enzyme genes of this pathway are examined in completely sequenced genomes, the reaction steps of three-carbon compounds from glycerone-P to pyruvate form a conserved core module, which is found in almost all organisms and which sometimes contains operon structures in bacterial genomes. Gluconeogenesis is a synthesis pathway of glucose from noncarbohydrate precursors. It is essentially a reversal of glycolysis with minor variations of alternative paths.

Modules complete in this genome
  Glycolysis, core module involving three-carbon compounds (M00002)
  Gluconeogenesis, oxaloacetate => fructose-6P (M00003)
  Pyruvate oxidation, pyruvate => acetyl-CoA (M00307)

Related pathways
  Citrate cycle (TCA cycle); Pentose phosphate pathway; Starch and sucrose metabolism; Pyruvate metabolism; Propanoate metabolism; Carbon fixation by Calvin cycle
